Phylloquinone biosynthesis in Cyanobacterium stanieri PCC 7202

Class: Cofactor biosynthesis. Proteins placed by automatic annotation (unreviewed entries).

Member: 2-succinyl-5-enolpyruvyl-6-hydroxy-3-cyclohexene-1-carboxylic-acid synthase (EC 2.2.1.9). Genes: menD (Cyast_1909, K9YLX0)
  isochorismate + 2-oxoglutarate + H(+) = 5-enolpyruvoyl-6-hydroxy-2-succinyl-cyclohex-3-ene-1-carboxylate + CO2 [RHEA:25593]
Member: 1,4-dihydroxy-2-naphthoyl-CoA hydrolase (EC 3.1.2.28). Genes: Cyast_1010 (K9YJ55)
  1,4-dihydroxy-2-naphthoyl-CoA + H2O = 1,4-dihydroxy-2-naphthoate + CoA + H(+) [RHEA:26309]
Member: 1,4-dihydroxy-2-naphthoyl-CoA synthase (EC 4.1.3.36). Genes: menB (Cyast_1354, K9YKD3)
  2-succinylbenzoyl-CoA + H(+) = 1,4-dihydroxy-2-naphthoyl-CoA + H2O [RHEA:26562]
Member: demethylphylloquinol methyltransferase (EC 2.1.1.329). Genes: menG (Cyast_2552, K9YQ14)
  demethylphylloquinol + S-adenosyl-L-methionine = phylloquinol + S-adenosyl-L-homocysteine + H(+) [RHEA:40551]
Member: 2-carboxy-1,4-naphthoquinone phytyltransferase (EC 2.5.1.130). Genes: menA (Cyast_2263, K9YP42)
  2-carboxy-1,4-naphthoquinone + phytyl diphosphate + H(+) = demethylphylloquinone + CO2 + diphosphate [RHEA:47740]
Other members. Genes: Cyast_1061 (K9YKU2)
